# Cell wall organisation > hemicellulose > heteromannan > biosynthesis > mannan synthase activities

Organism: Chenopodium quinoa
Source: MapMan bin assignment (MapMan store resource 546)

Cell wall organisation > hemicellulose > heteromannan > biosynthesis > mannan synthase activities > mannan synthase (CSLA) (4):
- aur62023949-ra
- aur62037885-ra
- aur62038289-ra
- aur62041531-ra

Cell wall organisation > hemicellulose > heteromannan > biosynthesis > mannan synthase activities > mannan synthase (CSLD) (10):
- aur62002066-ra
- aur62002236-ra
- aur62007357-ra
- aur62008737-ra
- aur62011407-ra
- aur62015448-ra
- aur62016652-ra
- aur62018634-ra
- aur62025500-ra
- aur62028179-ra

Identifier: 21.2.3.1.1
Parent bin: Cell wall organisation > hemicellulose > heteromannan > biosynthesis
Child terms with annotated genes: Cell wall organisation > hemicellulose > heteromannan > biosynthesis > mannan synthase activities > mannan synthase (CSLA) (4); Cell wall organisation > hemicellulose > heteromannan > biosynthesis > mannan synthase activities > mannan synthase (CSLD) (10)
